LPS lipid A biosynthesis in Yoonia maricola

Class: Bacterial outer membrane biogenesis. Proteins placed by automatic annotation (unreviewed entries).

Member: glucosamine-1-phosphate N-acetyltransferase (EC 2.3.1.157); UDP-N-acetylglucosamine diphosphorylase (EC 2.7.7.23). Genes: glmU (BC777_1144, A0A2M8WN04)
  alpha-D-glucosamine 1-phosphate + acetyl-CoA = N-acetyl-alpha-D-glucosamine 1-phosphate + CoA + H(+) [RHEA:13725]
  N-acetyl-alpha-D-glucosamine 1-phosphate + UTP + H(+) = UDP-N-acetyl-alpha-D-glucosamine + diphosphate [RHEA:13509]
